ZNF10: predicted functional interactions
Reactome functional interaction network. Organism: Homo sapiens.

- ZNF10 has a predicted functional interaction (classifier score) with DDX17 (0.89), EGR4 (0.91), KLF16 (0.89), MED26 (0.89), MZF1 (0.92), PRDM2 (0.89), SP5 (0.89), SRY (0.91), VEZF1 (0.89), YY2 (0.89), ZBTB11 (0.89), ZBTB3 (0.89), ZBTB40 (0.89), ZBTB41 (0.89), ZBTB42 (0.89), ZBTB47 (0.89), ZBTB8B (0.89), ZFP2 (0.89), ZFP57 (0.93), ZKSCAN1 (0.89), ZKSCAN4 (0.89), ZNF100 (0.89), ZNF101 (0.89), ZNF114 (0.89), ZNF141 (0.88), ZNF142 (0.89), ZNF143 (0.93), ZNF165 (0.89), ZNF169 (0.89), ZNF217 (0.89), ZNF22 (0.89), ZNF224 (0.91), ZNF232 (0.89), ZNF248 (0.90), ZNF251 (0.91), ZNF254 (0.89), ZNF26 (0.92), ZNF263 (0.89), ZNF273 (0.89), ZNF274 (0.94), ZNF275 (0.89), ZNF302 (0.89), ZNF32 (0.89), ZNF331 (0.91), ZNF341 (0.89), ZNF347 (0.89), ZNF358 (0.89), ZNF383 (0.91), ZNF394 (0.89), ZNF397 (0.89), ZNF408 (0.89), ZNF430 (0.91), ZNF433 (0.89), ZNF44 (0.89), ZNF441 (0.89), ZNF442 (0.89), ZNF443 (0.88), ZNF449 (0.90), ZNF460 (0.89), ZNF467 (0.93), ZNF468 (0.89), ZNF479 (0.89), ZNF486 (0.91), ZNF490 (0.89), ZNF491 (0.89), ZNF492 (0.89), ZNF502 (0.89), ZNF506 (0.89), ZNF517 (0.89), ZNF519 (0.89), ZNF529 (0.90), ZNF554 (0.89), ZNF556 (0.89), ZNF561 (0.89), ZNF562 (0.91), ZNF563 (0.89), ZNF569 (0.88), ZNF57 (0.89), ZNF575 (0.89), ZNF583 (0.89), ZNF584 (0.89), ZNF596 (0.90), ZNF597 (0.89), ZNF605 (0.90), ZNF613 (0.89), ZNF619 (0.89), ZNF625 (0.89), ZNF626 (0.89), ZNF627 (0.89), ZNF652 (0.89), ZNF660 (0.89), ZNF664 (0.89), ZNF669 (0.89), ZNF670 (0.89), ZNF676 (0.89), ZNF679 (0.89), ZNF680 (0.89), ZNF682 (0.89), ZNF692 (0.91), ZNF697 (0.89), ZNF700 (0.88), ZNF707 (0.89), ZNF709 (0.89), ZNF713 (0.89), ZNF714 (0.89), ZNF716 (0.89), ZNF718 (0.89), ZNF730 (0.89), ZNF732 (0.89), ZNF736 (0.89), ZNF737 (0.89), ZNF76 (0.93), ZNF764 (0.89), ZNF766 (0.88), ZNF79 (0.89), ZNF791 (0.89), ZNF799 (0.88), ZNF823 (0.89), ZNF829 (0.89), ZNF83 (0.94), ZNF844 (0.89), ZNF85 (0.88), ZNF875 (0.89), ZNF883 (0.89), ZNF891 (0.94), ZNF98 (0.89), ZSCAN16 (0.89), ZSCAN22 (0.89), ZSCAN4 (0.88), ZSCAN9 (0.90).